Polypeptide chain elongation in Pseudozyma hubeiensis SY62

Class: Protein biosynthesis. Proteins placed by automatic annotation (unreviewed entries).

Member. Genes: PHSY_005786 (R9PAB5)
  ATP + H2O = ADP + phosphate + H(+) [RHEA:13065]
Other members. Genes: MEF1 (PHSY_006537, R9PLH3)
